Vitamin B6 metabolism in Lachnospira multipara ATCC 19207
Subsystem of AGORA2 Lachnospira multipara ATCC 19207, a genome-scale metabolic model of Lachnospira multipara ATCC 19207, version 2.01. It holds 7 reactions and 7 genes.
Reactions are grouped by the subsystem they have in other AGORA2 strains.

1. Erythrose 4-phosphate dehydrogenase, EC 1.2.1.72
   D-Erythrose 4-phosphate + H2O + NAD+ <-> 4-Phospho-D-erythronate + 2 H+ + NADH  (cytoplasm)
   Genes: g.209041.CDS.550

2. Pyridoxine biosynthesis glutamine amidotransferase, EC 2.4.2.-
   Glyceraldehyde 3-phosphate + L-glutamine + D-ribulose 5-phosphate(2-) -> L-glutamate + 3 H2O + H+ + phosphate + Pyridoxal 5-phosphate  (cytoplasm)
   Genes: g.209041.CDS.549 or g.209041.CDS.96

3. O-Phospho-4-hydroxy-L-threonine:2-oxoglutarate aminotransferase, EC 2.6.1.52
   L-glutamate + 2-Oxo-3-hydroxy-4-phosphobutanoate <-> 2-Oxoglutarate + O-Phospho-4-hydroxy-L-threonine  (cytoplasm)
   Genes: g.209041.CDS.1408

4. 4-Hydroxy-L-threonine synthase, EC 4.2.3.1
   H2O + O-Phospho-4-hydroxy-L-threonine -> 4-Hydroxy-L-threonine + phosphate  (cytoplasm)
   Genes: g.209041.CDS.1549

5. Pyridoxamine Kinase, EC 2.7.1.35
   ATP + Pyridoxamine -> ADP + H+ + Pyridoxamine 5-phosphate  (cytoplasm)
   Genes: g.209041.CDS.972 or g.209041.CDS.1021

6. Pyridoxal Kinase, EC 2.7.1.35
   ATP + Pyridoxal -> ADP + H+ + Pyridoxal 5-phosphate  (cytoplasm)
   Genes: g.209041.CDS.972 or g.209041.CDS.1021

7. Pyridoxine Kinase, EC 2.7.1.35
   ATP + Pyridoxine -> ADP + H+ + Pyridoxine 5-phosphate  (cytoplasm)
   Genes: g.209041.CDS.972 or g.209041.CDS.1021

Genes: g.209041.CDS.1549, g.209041.CDS.550, g.209041.CDS.1408, g.209041.CDS.549, g.209041.CDS.96, g.209041.CDS.972, g.209041.CDS.1021